L-methionine biosynthesis via salvage pathway in Companilactobacillus paralimentarius DSM 13238 = JCM 10415

Class: Amino-acid biosynthesis. Proteins placed by automatic annotation (unreviewed entries).

Sub-pathway: S-methyl-5-thio-alpha-D-ribose 1-phosphate from S-methyl-5'-thioadenosine (hydrolase route)
Step 1 of 2: adenosylhomocysteine nucleosidase (EC 3.2.2.9); methylthioadenosine nucleosidase (EC 3.2.2.16). Genes: mtnN (FD33_GL000975, A0A0R1PJ60)
  S-methyl-5'-thioadenosine + H2O = 5-(methylsulfanyl)-D-ribose + adenine [RHEA:13617]
  S-adenosyl-L-homocysteine + H2O = S-(5-deoxy-D-ribos-5-yl)-L-homocysteine + adenine [RHEA:17805]
  5'-deoxyadenosine + H2O = 5-deoxy-D-ribose + adenine [RHEA:29859]
